Tetrahydrofolate biosynthesis in Candidatus Regiella insecticola 5.15

Class: Cofactor biosynthesis. Proteins placed by automatic annotation (unreviewed entries).

Sub-pathway: 2-amino-4-hydroxy-6-hydroxymethyl-7,8-dihydropteridine diphosphate from 7,8-dihydroneopterin triphosphate
Step 3 of 4: dihydroneopterin aldolase (EC 4.1.2.25); 7,8-dihydroneopterin epimerase (EC 5.1.99.8). Genes: Rin_00005890 (G2GXU5)
  7,8-dihydroneopterin = 6-hydroxymethyl-7,8-dihydropterin + glycolaldehyde [RHEA:10540]
  7,8-dihydroneopterin = 7,8-dihydromonapterin [RHEA:45328]

Sub-pathway: 7,8-dihydrofolate from 2-amino-4-hydroxy-6-hydroxymethyl-7,8-dihydropteridine diphosphate and 4-aminobenzoate
Step 1 of 2: dihydropteroate synthase (EC 2.5.1.15). Genes: Rin_00006280 (G2GXY2)
  (7,8-dihydropterin-6-yl)methyl diphosphate + 4-aminobenzoate = 7,8-dihydropteroate + diphosphate [RHEA:19949]
Step 2 of 2: tetrahydrofolate synthase (EC 6.3.2.17); dihydrofolate synthase (EC 6.3.2.12). Genes: Rin_00018290 (G2H187)
  (6S)-5,6,7,8-tetrahydrofolyl-(gamma-L-Glu)(n) + L-glutamate + ATP = (6S)-5,6,7,8-tetrahydrofolyl-(gamma-L-Glu)(n+1) + ADP + phosphate + H(+) [RHEA:10580]
  7,8-dihydropteroate + L-glutamate + ATP = 7,8-dihydrofolate + ADP + phosphate + H(+) [RHEA:23584]
  (6R)-5,10-methylenetetrahydrofolyl-(gamma-L-Glu)(n) + L-glutamate + ATP = (6R)-5,10-methylenetetrahydrofolyl-(gamma-L-Glu)(n+1) + ADP + phosphate + H(+) [RHEA:51912]
  10-formyltetrahydrofolyl-(gamma-L-Glu)(n) + L-glutamate + ATP = 10-formyltetrahydrofolyl-(gamma-L-Glu)(n+1) + ADP + phosphate + H(+) [RHEA:51904]

Sub-pathway: 5,6,7,8-tetrahydrofolate from 7,8-dihydrofolate
Step 1 of 1: dihydrofolate reductase (EC 1.5.1.3). Genes: Rin_00023440 (G2H2N6)
  (6S)-5,6,7,8-tetrahydrofolate + NADP(+) = 7,8-dihydrofolate + NADPH + H(+) [RHEA:15009]

Not placed at a step:
Other members. Genes: Rin_00006870 (G2GY36)
